# Phosphotransferase system (PTS) - Nocardia tengchongensis
KEGG pathway ntc02060
Organism: Nocardia tengchongensis (Prokaryotes > Bacteria > Actinomycetota > Nocardia)
Derived from the reference map by orthology, which does not show that the pathway is active here.
Class: Environmental Information Processing > Membrane transport

Interactions and regulation (reference wiring, genes placed by orthology)
- ptsP activates KHQ06_27975 [ptsH] by phosphorylation.
- KHQ06_27975 [ptsH] activates KHQ06_27990 [crr] and KHQ06_27980 [nagE] by phosphorylation.
- KHQ06_27990 [crr] is linked to D-Glucose 6-phosphate (relation type not given).
- KHQ06_27980 [nagE] is linked to N-Acetyl-D-glucosamine 6-phosphate (relation type not given).
- KHQ06_27990 [crr] is linked to Maltose 6'-phosphate/D-Glucose 6-phosphate (relation type not given).
- KHQ06_27990 [crr] is linked to Arbutin 6-phosphate/Salicin 6-phosphate/6-Phospho-beta-D-glucosyl-(1,4)-D-glucose (relation type not given).
- KHQ06_27990 [crr] is linked to N-Acetylmuramic acid 6-phosphate (relation type not given).
- KHQ06_27990 [crr] is linked to alpha,alpha'-Trehalose 6-phosphate (relation type not given).
- D-Glucose is linked to KHQ06_27990 [crr] (relation type not given).
- N-Acetyl-D-glucosamine is linked to KHQ06_27980 [nagE] (relation type not given).
- Maltose/D-Glucose is linked to KHQ06_27990 [crr] (relation type not given).
- Arbutin/Salicin/Cellobiose is linked to KHQ06_27990 [crr] (relation type not given).
- alpha,alpha-Trehalose is linked to KHQ06_27990 [crr] (relation type not given).
- N-Acetylmuramate is linked to KHQ06_27990 [crr] (relation type not given).

Genes
- ptsP (KHQ06_27970): phosphoenolpyruvate--protein phosphotransferase [K08483; EC 2.7.3.9]
- KHQ06_27975: HPr family phosphocarrier protein [K02784]
- KHQ06_27990: PTS glucose transporter subunit IIA [K02777; EC 2.7.1.-]
- KHQ06_27980: PTS transporter subunit EIIC [K02804; EC 2.7.1.193]
